Tetrahydrofolate interconversion in Cutibacterium avidum ATCC 25577

Class: One-carbon metabolism. Proteins placed by automatic annotation (unreviewed entries).

Member: glycine hydroxymethyltransferase (EC 2.1.2.1). Genes: glyA (HMPREF9153_1428, G4CY21)
  (6R)-5,10-methylene-5,6,7,8-tetrahydrofolate + glycine + H2O = (6S)-5,6,7,8-tetrahydrofolate + L-serine [RHEA:15481]
Member: methylenetetrahydrofolate reductase (NADH) (EC 1.5.1.54); methylenetetrahydrofolate reductase [NAD(P)H] (EC 1.5.1.20). Genes: metF (HMPREF9153_2180, G4D0F8)
  (6S)-5-methyl-5,6,7,8-tetrahydrofolate + NAD(+) = (6R)-5,10-methylene-5,6,7,8-tetrahydrofolate + NADH + H(+) [RHEA:19821]
Member: formate--tetrahydrofolate ligase (EC 6.3.4.3). Genes: fhs (HMPREF9153_1088, G4CX31)
  (6S)-5,6,7,8-tetrahydrofolate + formate + ATP = (6R)-10-formyltetrahydrofolate + ADP + phosphate [RHEA:20221]
Member: methenyltetrahydrofolate cyclohydrolase (EC 3.5.4.9); methylenetetrahydrofolate dehydrogenase (NADP(+)) (EC 1.5.1.5). Genes: folD (HMPREF9153_0352, G4CUZ5)
  (6R)-5,10-methenyltetrahydrofolate + H2O = (6R)-10-formyltetrahydrofolate + H(+) [RHEA:23700]
  (6R)-5,10-methylene-5,6,7,8-tetrahydrofolate + NADP(+) = (6R)-5,10-methenyltetrahydrofolate + NADPH [RHEA:22812]
